Organism: Paraburkholderia phenazinium. Proteins placed by automatic annotation (unreviewed entries).

Sub-pathway: acetoacetate from (S)-3-hydroxy-3-methylglutaryl-CoA
Step 1 of 1: hydroxymethylglutaryl-CoA lyase (EC 4.1.3.4). Genes: SAMN05444165_6102 (A0A1N6L5L3)
  (3S)-3-hydroxy-3-methylglutaryl-CoA = acetoacetate + acetyl-CoA [RHEA:24404]

Pathway: (S)-3-hydroxy-3-methylglutaryl-CoA degradation (metabolic intermediate metabolism) in Paraburkholderia phenazinium.
